A KEGG organism pathway
Organism: Lutibacter profundi (Prokaryotes > Bacteria > Bacteroidota > Lutibacter)
Genes are placed on KEGG's reference pathway by orthology. The organism may not use every step.

Reaction sequence 1:
Step 1: Acetyl-[acyl-carrier protein] + Malonyl-[acyl-carrier protein] => Acetoacetyl-[acp]. Acetyl-[acyl-carrier protein] + Malonyl-[acyl-carrier protein] <=> Acetoacetyl-[acp] + CO2 + Acyl-carrier protein (R04355, EC 2.3.1.179). Catalysed by 3-oxoacyl-[acyl-carrier-protein] synthase II: Lupro_09275.
Step 2: Acetoacetyl-[acp] <=> (3R)-3-Hydroxybutanoyl-[acyl-carrier protein]. (3R)-3-Hydroxybutanoyl-[acyl-carrier protein] + NADP+ <=> Acetoacetyl-[acp] + NADPH + H+ (R04533, EC 1.1.1.100). Catalysed by 3-oxoacyl-[acyl-carrier protein] reductase: Lupro_01690.
Step 3: (3R)-3-Hydroxybutanoyl-[acyl-carrier protein] <=> But-2-enoyl-[acyl-carrier protein]. (3R)-3-Hydroxybutanoyl-[acyl-carrier protein] <=> But-2-enoyl-[acyl-carrier protein] + H2O (R04428, EC 4.2.1.59). Catalysed by UDP-3-O-[3-hydroxymyristoyl] N-acetylglucosamine deacetylase / 3-hydroxyacyl-[acyl-carrier-protein] dehydratase: Lupro_01660.
Step 4: But-2-enoyl-[acyl-carrier protein] <=> Butyryl-[acp]. Butyryl-[acp] + NAD+ <=> But-2-enoyl-[acyl-carrier protein] + NADH + H+ (R04429, EC 1.3.1.9). Catalysed by enoyl-[acyl-carrier protein] reductase I: Lupro_00205; enoyl-[acyl-carrier protein] reductase II: Lupro_00465. Alternatively: Butyryl-[acp] + NADP+ <=> But-2-enoyl-[acyl-carrier protein] + NADPH + H+ (R04430, EC 1.3.1.10). Catalysed by enoyl-[acyl-carrier protein] reductase I: Lupro_00205.
Step 5: Butyryl-[acp] + Malonyl-[acyl-carrier protein] => 3-Oxohexanoyl-[acp]. Butyryl-[acp] + Malonyl-[acyl-carrier protein] <=> 3-Oxohexanoyl-[acp] + CO2 + Acyl-carrier protein (R04952, EC 2.3.1.179). Catalysed by 3-oxoacyl-[acyl-carrier-protein] synthase II: Lupro_09275.
Step 6: 3-Oxohexanoyl-[acp] <=> (3R)-3-Hydroxyhexanoyl-[acyl-carrier protein]. (3R)-3-Hydroxyhexanoyl-[acyl-carrier protein] + NADP+ <=> 3-Oxohexanoyl-[acp] + NADPH + H+ (R04953, EC 1.1.1.100). Catalysed by 3-oxoacyl-[acyl-carrier protein] reductase: Lupro_01690.
Step 7: (3R)-3-Hydroxyhexanoyl-[acyl-carrier protein] <=> trans-Hex-2-enoyl-[acp]. (3R)-3-Hydroxyhexanoyl-[acyl-carrier protein] <=> trans-Hex-2-enoyl-[acp] + H2O (R04954, EC 4.2.1.59). Catalysed by UDP-3-O-[3-hydroxymyristoyl] N-acetylglucosamine deacetylase / 3-hydroxyacyl-[acyl-carrier-protein] dehydratase: Lupro_01660.
Step 8: trans-Hex-2-enoyl-[acp] <=> Hexanoyl-[acp]. Hexanoyl-[acp] + NAD+ <=> trans-Hex-2-enoyl-[acp] + NADH + H+ (R04955, EC 1.3.1.9). Catalysed by enoyl-[acyl-carrier protein] reductase I: Lupro_00205; enoyl-[acyl-carrier protein] reductase II: Lupro_00465. Alternatively: Hexanoyl-[acp] + NADP+ <=> trans-Hex-2-enoyl-[acp] + NADPH + H+ (R04956, EC 1.3.1.10). Catalysed by enoyl-[acyl-carrier protein] reductase I: Lupro_00205.
Step 9: Hexanoyl-[acp] + Malonyl-[acyl-carrier protein] => 3-Oxooctanoyl-[acp]. Hexanoyl-[acp] + Malonyl-[acyl-carrier protein] <=> 3-Oxooctanoyl-[acp] + CO2 + Acyl-carrier protein (R04957, EC 2.3.1.179). Catalysed by 3-oxoacyl-[acyl-carrier-protein] synthase II: Lupro_09275.
Step 10: 3-Oxooctanoyl-[acp] <=> (3R)-3-Hydroxyoctanoyl-[acyl-carrier protein]. (3R)-3-Hydroxyoctanoyl-[acyl-carrier protein] + NADP+ <=> 3-Oxooctanoyl-[acp] + NADPH + H+ (R04536, EC 1.1.1.100). Catalysed by 3-oxoacyl-[acyl-carrier protein] reductase: Lupro_01690.
Step 11: (3R)-3-Hydroxyoctanoyl-[acyl-carrier protein] <=> trans-Oct-2-enoyl-[acp]. (3R)-3-Hydroxyoctanoyl-[acyl-carrier protein] <=> trans-Oct-2-enoyl-[acp] + H2O (R04537, EC 4.2.1.59). Catalysed by UDP-3-O-[3-hydroxymyristoyl] N-acetylglucosamine deacetylase / 3-hydroxyacyl-[acyl-carrier-protein] dehydratase: Lupro_01660.
Step 12: trans-Oct-2-enoyl-[acp] <=> Octanoyl-[acp]. Octanoyl-[acp] + NAD+ <=> trans-Oct-2-enoyl-[acp] + NADH + H+ (R04958, EC 1.3.1.9). Catalysed by enoyl-[acyl-carrier protein] reductase I: Lupro_00205; enoyl-[acyl-carrier protein] reductase II: Lupro_00465. Alternatively: Octanoyl-[acp] + NADP+ <=> trans-Oct-2-enoyl-[acp] + NADPH + H+ (R04959, EC 1.3.1.10). Catalysed by enoyl-[acyl-carrier protein] reductase I: Lupro_00205.
Step 13: Octanoyl-[acp] + Malonyl-[acyl-carrier protein] => 3-Oxodecanoyl-[acp]. Octanoyl-[acp] + Malonyl-[acyl-carrier protein] <=> 3-Oxodecanoyl-[acp] + CO2 + Acyl-carrier protein (R04960, EC 2.3.1.179). Catalysed by 3-oxoacyl-[acyl-carrier-protein] synthase II: Lupro_09275.
Step 14: 3-Oxodecanoyl-[acp] <=> (3R)-3-Hydroxydecanoyl-[acyl-carrier protein]. (3R)-3-Hydroxydecanoyl-[acyl-carrier protein] + NADP+ <=> 3-Oxodecanoyl-[acp] + NADPH (R04534, EC 1.1.1.100). Catalysed by 3-oxoacyl-[acyl-carrier protein] reductase: Lupro_01690.
Step 15: (3R)-3-Hydroxydecanoyl-[acyl-carrier protein] <=> trans-Dec-2-enoyl-[acp]. (3R)-3-Hydroxydecanoyl-[acyl-carrier protein] <=> trans-Dec-2-enoyl-[acp] + H2O (R04535, EC 4.2.1.59). Catalysed by UDP-3-O-[3-hydroxymyristoyl] N-acetylglucosamine deacetylase / 3-hydroxyacyl-[acyl-carrier-protein] dehydratase: Lupro_01660.
Step 16: trans-Dec-2-enoyl-[acp] <=> Decanoyl-[acp]. Decanoyl-[acp] + NAD+ <=> trans-Dec-2-enoyl-[acp] + NADH + H+ (R04961, EC 1.3.1.9). Catalysed by enoyl-[acyl-carrier protein] reductase I: Lupro_00205; enoyl-[acyl-carrier protein] reductase II: Lupro_00465. Alternatively: Decanoyl-[acp] + NADP+ <=> trans-Dec-2-enoyl-[acp] + NADPH + H+ (R04962, EC 1.3.1.10). Catalysed by enoyl-[acyl-carrier protein] reductase I: Lupro_00205.
Step 17: Decanoyl-[acp] + Malonyl-[acyl-carrier protein] => 3-Oxododecanoyl-[acp]. Decanoyl-[acp] + Malonyl-[acyl-carrier protein] <=> 3-Oxododecanoyl-[acp] + CO2 + Acyl-carrier protein (R04963, EC 2.3.1.179). Catalysed by 3-oxoacyl-[acyl-carrier-protein] synthase II: Lupro_09275.
Step 18: 3-Oxododecanoyl-[acp] <=> (3R)-3-Hydroxydodecanoyl-[acyl-carrier protein]. (3R)-3-Hydroxydodecanoyl-[acyl-carrier protein] + NADP+ <=> 3-Oxododecanoyl-[acp] + NADPH + H+ (R04964, EC 1.1.1.100). Catalysed by 3-oxoacyl-[acyl-carrier protein] reductase: Lupro_01690.
Step 19: (3R)-3-Hydroxydodecanoyl-[acyl-carrier protein] <=> trans-Dodec-2-enoyl-[acp]. (3R)-3-Hydroxydodecanoyl-[acyl-carrier protein] <=> trans-Dodec-2-enoyl-[acp] + H2O (R04965, EC 4.2.1.59). Catalysed by UDP-3-O-[3-hydroxymyristoyl] N-acetylglucosamine deacetylase / 3-hydroxyacyl-[acyl-carrier-protein] dehydratase: Lupro_01660.
Step 20: trans-Dodec-2-enoyl-[acp] <=> Dodecanoyl-[acyl-carrier protein]. Dodecanoyl-[acyl-carrier protein] + NAD+ <=> trans-Dodec-2-enoyl-[acp] + NADH + H+ (R04724, EC 1.3.1.9). Catalysed by enoyl-[acyl-carrier protein] reductase I: Lupro_00205; enoyl-[acyl-carrier protein] reductase II: Lupro_00465. Alternatively: Dodecanoyl-[acyl-carrier protein] + NADP+ <=> trans-Dodec-2-enoyl-[acp] + NADPH + H+ (R04725, EC 1.3.1.10). Catalysed by enoyl-[acyl-carrier protein] reductase I: Lupro_00205.
Step 21: Dodecanoyl-[acyl-carrier protein] + Malonyl-[acyl-carrier protein] => 3-Oxotetradecanoyl-[acp]. Dodecanoyl-[acyl-carrier protein] + Malonyl-[acyl-carrier protein] <=> 3-Oxotetradecanoyl-[acp] + CO2 + Acyl-carrier protein (R04726, EC 2.3.1.179). Catalysed by 3-oxoacyl-[acyl-carrier-protein] synthase II: Lupro_09275.
Step 22: 3-Oxotetradecanoyl-[acp] <=> (3R)-3-Hydroxytetradecanoyl-[acyl-carrier protein]. (3R)-3-Hydroxytetradecanoyl-[acyl-carrier protein] + NADP+ <=> 3-Oxotetradecanoyl-[acp] + NADPH + H+ (R04566, EC 1.1.1.100). Catalysed by 3-oxoacyl-[acyl-carrier protein] reductase: Lupro_01690.
Step 23: (3R)-3-Hydroxytetradecanoyl-[acyl-carrier protein] <=> trans-Tetradec-2-enoyl-[acp]. (3R)-3-Hydroxytetradecanoyl-[acyl-carrier protein] <=> trans-Tetradec-2-enoyl-[acp] + H2O (R04568, EC 4.2.1.59). Catalysed by UDP-3-O-[3-hydroxymyristoyl] N-acetylglucosamine deacetylase / 3-hydroxyacyl-[acyl-carrier-protein] dehydratase: Lupro_01660.
Step 24: trans-Tetradec-2-enoyl-[acp] <=> Tetradecanoyl-[acp]. Tetradecanoyl-[acp] + NAD+ <=> trans-Tetradec-2-enoyl-[acp] + NADH + H+ (R04966, EC 1.3.1.9). Catalysed by enoyl-[acyl-carrier protein] reductase I: Lupro_00205; enoyl-[acyl-carrier protein] reductase II: Lupro_00465. Alternatively: Tetradecanoyl-[acp] + NADP+ <=> trans-Tetradec-2-enoyl-[acp] + NADPH + H+ (R04967, EC 1.3.1.10). Catalysed by enoyl-[acyl-carrier protein] reductase I: Lupro_00205.
Step 25: Tetradecanoyl-[acp] + Malonyl-[acyl-carrier protein] => 3-Oxohexadecanoyl-[acp]. Tetradecanoyl-[acp] + Malonyl-[acyl-carrier protein] <=> 3-Oxohexadecanoyl-[acp] + CO2 + Acyl-carrier protein (R04968, EC 2.3.1.179). Catalysed by 3-oxoacyl-[acyl-carrier-protein] synthase II: Lupro_09275.
Step 26: 3-Oxohexadecanoyl-[acp] <=> (3R)-3-Hydroxypalmitoyl-[acyl-carrier protein]. (3R)-3-Hydroxypalmitoyl-[acyl-carrier protein] + NADP+ <=> 3-Oxohexadecanoyl-[acp] + NADPH + H+ (R04543, EC 1.1.1.100). Catalysed by 3-oxoacyl-[acyl-carrier protein] reductase: Lupro_01690.
Step 27: (3R)-3-Hydroxypalmitoyl-[acyl-carrier protein] <=> trans-Hexadec-2-enoyl-[acp]. (3R)-3-Hydroxypalmitoyl-[acyl-carrier protein] <=> trans-Hexadec-2-enoyl-[acp] + H2O (R04544, EC 4.2.1.59). Catalysed by UDP-3-O-[3-hydroxymyristoyl] N-acetylglucosamine deacetylase / 3-hydroxyacyl-[acyl-carrier-protein] dehydratase: Lupro_01660.
Step 28: trans-Hexadec-2-enoyl-[acp] <=> Hexadecanoyl-[acp]. Hexadecanoyl-[acp] + NAD+ <=> trans-Hexadec-2-enoyl-[acp] + NADH + H+ (R04969, EC 1.3.1.9). Catalysed by enoyl-[acyl-carrier protein] reductase I: Lupro_00205; enoyl-[acyl-carrier protein] reductase II: Lupro_00465. Alternatively: Hexadecanoyl-[acp] + NADP+ <=> trans-Hexadec-2-enoyl-[acp] + NADPH + H+ (R04970, EC 1.3.1.10). Catalysed by enoyl-[acyl-carrier protein] reductase I: Lupro_00205.

Reaction sequence 2 (genes listed for only part of it):
Step 1: Acetyl-CoA <=> Malonyl-CoA. ATP + Acetyl-CoA + HCO3- <=> ADP + Orthophosphate + Malonyl-CoA (R00742, EC 6.4.1.2). Catalysed by acetyl-CoA carboxylase, biotin carboxylase subunit: Lupro_10235; acetyl-CoA carboxylase carboxyl transferase subunit alpha: Lupro_04335; acetyl-CoA carboxylase carboxyl transferase subunit beta: Lupro_11185; acetyl-CoA carboxylase biotin carboxyl carrier protein: Lupro_10230.
Step 2: Malonyl-CoA => Malonyl-[acyl-carrier protein]. Malonyl-CoA + Acyl-carrier protein <=> CoA + Malonyl-[acyl-carrier protein] (R01626, EC 2.3.1.39). Catalysed by [acyl-carrier-protein] S-malonyltransferase: Lupro_10795.
Step 3: From the substrate of step 1: Acetyl-CoA => Acetyl-[acyl-carrier protein]. Reaction R01624. No gene is listed for this step.
Step 4: Acetyl-[acyl-carrier protein] + Malonyl-[acyl-carrier protein] => Acetoacetyl-[acp]. Reaction R04355 (Lupro_09275), as in step 1 of reaction sequence 1.
Alternative to steps 3-4: Acetyl-CoA + Malonyl-[acyl-carrier protein] => Acetoacetyl-[acp]. Acetyl-CoA + Malonyl-[acyl-carrier protein] <=> Acetoacetyl-[acp] + CoA + CO2 (R10707, EC 2.3.1.180). Catalysed by 3-oxoacyl-[acyl-carrier-protein] synthase III: Lupro_04785, Lupro_10225, Lupro_12285.

Further reactions:
Hexadecanoic acid => Palmitoyl-CoA. ATP + Hexadecanoic acid + CoA <=> AMP + Palmitoyl-CoA + Diphosphate (R01280, EC 6.2.1.3). Catalysed by long-chain-fatty-acid---CoA ligase: Lupro_02490.
Acyl-[acyl-carrier protein] + Malonyl-[acyl-carrier protein] => 3-Oxoacyl-[acyl-carrier protein]. Acyl-[acyl-carrier protein] + Malonyl-[acyl-carrier protein] <=> 3-Oxoacyl-[acyl-carrier protein] + CO2 + Acyl-carrier protein (R02768, EC 2.3.1.179). Catalysed by 3-oxoacyl-[acyl-carrier-protein] synthase II: Lupro_09275.
3-Oxoacyl-[acyl-carrier protein] <=> (3R)-3-Hydroxyacyl-[acyl-carrier protein]. (3R)-3-Hydroxyacyl-[acyl-carrier protein] + NADP+ <=> 3-Oxoacyl-[acyl-carrier protein] + NADPH + H+ (R02767, EC 1.1.1.100). Catalysed by 3-oxoacyl-[acyl-carrier protein] reductase: Lupro_01690.
(3R)-3-Hydroxyacyl-[acyl-carrier protein] <=> trans-2,3-Dehydroacyl-[acyl-carrier protein]. (3R)-3-Hydroxyacyl-[acyl-carrier protein] <=> trans-2,3-Dehydroacyl-[acyl-carrier protein] + H2O (R10208, EC 4.2.1.59). Catalysed by UDP-3-O-[3-hydroxymyristoyl] N-acetylglucosamine deacetylase / 3-hydroxyacyl-[acyl-carrier-protein] dehydratase: Lupro_01660.
trans-2,3-Dehydroacyl-[acyl-carrier protein] <=> Acyl-[acyl-carrier protein]. Acyl-[acyl-carrier protein] + NAD+ <=> trans-2,3-Dehydroacyl-[acyl-carrier protein] + NADH + H+ (R01403, EC 1.3.1.9). Catalysed by enoyl-[acyl-carrier protein] reductase I: Lupro_00205; enoyl-[acyl-carrier protein] reductase II: Lupro_00465.
trans-2,3-Dehydroacyl-[acyl-carrier protein] <=> Acyl-[acyl-carrier protein]. Acyl-[acyl-carrier protein] + NADP+ <=> trans-2,3-Dehydroacyl-[acyl-carrier protein] + NADPH + H+ (R01404, EC 1.3.1.10). Catalysed by enoyl-[acyl-carrier protein] reductase I: Lupro_00205.
Hexadecanoyl-[acp] + Malonyl-[acyl-carrier protein] => 3-Oxostearoyl-[acp]. Hexadecanoyl-[acp] + Malonyl-[acyl-carrier protein] <=> 3-Oxostearoyl-[acp] + Acyl-carrier protein + CO2 (R07762, EC 2.3.1.179). Catalysed by 3-oxoacyl-[acyl-carrier-protein] synthase II: Lupro_09275.
3-Oxostearoyl-[acp] <=> (3R)-3-Hydroxyoctadecanoyl-[acyl-carrier protein]. 3-Oxostearoyl-[acp] + NADPH + H+ <=> (3R)-3-Hydroxyoctadecanoyl-[acyl-carrier protein] + NADP+ (R07763, EC 1.1.1.100). Catalysed by 3-oxoacyl-[acyl-carrier protein] reductase: Lupro_01690.
(2E)-Octadecenoyl-[acp] <=> Octadecanoyl-[acyl-carrier protein]. (2E)-Octadecenoyl-[acp] + NADH + H+ <=> Octadecanoyl-[acyl-carrier protein] + NAD+ (R07765, EC 1.3.1.9). Catalysed by enoyl-[acyl-carrier protein] reductase I: Lupro_00205; enoyl-[acyl-carrier protein] reductase II: Lupro_00465.
Octadecanoyl-[acyl-carrier protein] => Oleoyl-[acyl-carrier protein]. Octadecanoyl-[acyl-carrier protein] + 2 Reduced ferredoxin + Oxygen + 2 H+ <=> Oleoyl-[acyl-carrier protein] + 2 Oxidized ferredoxin + 2 H2O (R03370, EC 1.14.19.2). Catalysed by acyl-[acyl-carrier protein] desaturase: Lupro_09530.
Hexadecanoyl-[acp] => Hexadecenoyl-[acyl-carrier protein]. Hexadecanoyl-[acp] + 2 Reduced ferredoxin + Oxygen + 2 H+ <=> Hexadecenoyl-[acyl-carrier protein] + 2 Oxidized ferredoxin + 2 H2O (R08161, EC 1.14.19.2). Catalysed by acyl-[acyl-carrier protein] desaturase: Lupro_09530.
Long-chain fatty acid => Long-chain acyl-CoA. ATP + Long-chain fatty acid + CoA <=> AMP + Diphosphate + Long-chain acyl-CoA (R00390, EC 6.2.1.3). Catalysed by long-chain-fatty-acid---CoA ligase: Lupro_02490.

Other genes on the map:
Lupro_09280: acyl carrier protein [K02078]

The pathway described above: Fatty acid biosynthesis - Lutibacter profundi
KEGG pathway lut00061
Class: Metabolism > Lipid metabolism

Modules complete in this genome:
beta-Oxidation, acyl-CoA synthesis (M00086)
Fatty acid biosynthesis, initiation (M00082)
Fatty acid biosynthesis, elongation (M00083)
